One subsystem of Minicystis-rosea (paromita98/RECONSTRUCTION-OF-GENOME-SCALE-METABOLIC-MODEL), a genome-scale metabolic model of Minicystis rosea: 20 reactions and 6 genes.

1. L-Alanine:2-oxoglutarate aminotransferase, EC 2.6.1.2
   2-Oxoglutarate + L-Alanine <=> Pyruvate + L-Glutamate  (cytosol)
   Genes: NZ_CP016211_1_4207570_4208757
   KEGG R00258; MetaNetX MNXR95698

2. L-Aspartate:2-oxoglutarate aminotransferase, EC 2.6.1.1
   2-Oxoglutarate + L-Aspartate <=> L-Glutamate + Oxaloacetate  (cytosol)
   Genes: NZ_CP016211_1_1309306_1310451
   KEGG R00355; MetaNetX MNXR96079

3. L-Phenylalanine:2-oxoglutarate aminotransferase, EC 2.6.1.1, 2.6.1.57, 2.6.1.27
   2-Oxoglutarate + L-Phenylalanine <=> L-Glutamate + Phenylpyruvate  (cytosol)
   Genes: NZ_CP016211_1_1309306_1310451
   MetaNetX MNXR102631

4. L-Tyrosine:2-oxoglutarate aminotransferase, EC 2.6.1.1
   2-Oxoglutarate + L-Tyrosine <=> L-Glutamate + p-hydroxyphenylpyruvate  (cytosol)
   Genes: NZ_CP016211_1_1309306_1310451
   KEGG R00734; MetaNetX MNXR105000

5. L-Cysteine:2-oxoglutarate aminotransferase, EC 2.6.1.1
   2-Oxoglutarate + L-Cysteine <=> L-Glutamate + Mercaptopyruvate  (cytosol)
   Genes: NZ_CP016211_1_1309306_1310451
   KEGG R00895, R00896; MetaNetX MNXR96990

6. L-Cysteate:2-oxoglutarate aminotransferase, EC 2.6.1.1
   2-Oxoglutarate + L-Cysteate <=> L-Glutamate + 3-Sulfopyruvate  (cytosol)
   Genes: NZ_CP016211_1_1309306_1310451
   KEGG R02433; MetaNetX MNXR95161

7. 3-Sulfino-L-alanine:2-oxoglutarate aminotransferase, EC 2.6.1.1
   2-Oxoglutarate + 3-Sulfinoalanine <=> L-Glutamate + 3-Sulfinopyruvate  (cytosol)
   Genes: NZ_CP016211_1_1309306_1310451
   KEGG R02619; MetaNetX MNXR107620

8. L-erythro-4-Hydroxyglutamate:2-oxoglutarate aminotransferase, EC 2.6.1.1
   2-Oxoglutarate + (2S,4R)-2-amino-4-hydroxypentanedioate <=> L-Glutamate + (2R)-2-hydroxy-4-oxopentanedioate  (cytosol)
   Genes: NZ_CP016211_1_1309306_1310451

9. (S)-malate:NAD+ oxidoreductase, EC 1.1.1.37
   NAD + L-Malate <=> H+ + NADH + Oxaloacetate  (cytosol)
   Genes: NZ_CP016211_1_13139502_13138576
   KEGG R00342; MetaNetX MNXR101439

10. GTP:oxaloacetate carboxy-lyase (adding GTP;phosphoenolpyruvate-forming), EC 4.1.1.32
   Oxaloacetate + GTP => CO2 + Phosphoenolpyruvate + GDP  (cytosol)
   Genes: NZ_CP016211_1_4384917_4383142
   KEGG R00431; MetaNetX MNXR102487

11. ATP:pyruvate 2-O-phosphotransferase, EC 2.7.1.40
   H+ + ADP + Phosphoenolpyruvate => Pyruvate + ATP  (cytosol)
   Genes: NZ_CP016211_1_15496382_15497797
   KEGG R00200; MetaNetX MNXR103371

12. GTP:pyruvate 2-O-phosphotransferase, EC 2.7.1.40
   H+ + Phosphoenolpyruvate + GDP => Pyruvate + GTP  (cytosol)
   Genes: NZ_CP016211_1_15496382_15497797
   KEGG R00430; MetaNetX MNXR100460

13. CTP:pyruvate 2-O-phosphotransferase, EC 2.7.1.40
   H+ + Phosphoenolpyruvate + CDP => Pyruvate + CTP  (cytosol)
   Genes: NZ_CP016211_1_15496382_15497797
   KEGG R00572; MetaNetX MNXR103373

14. UTP:pyruvate 2-O-phosphotransferase, EC 2.7.1.40
   H+ + UDP + Phosphoenolpyruvate => Pyruvate + UTP  (cytosol)
   Genes: NZ_CP016211_1_15496382_15497797
   KEGG R00659; MetaNetX MNXR103372

15. ITP:pyruvate 2-O-phosphotransferase, EC 2.7.1.40
   H+ + Phosphoenolpyruvate + IDP => Pyruvate + ITP  (cytosol)
   Genes: NZ_CP016211_1_15496382_15497797
   KEGG R00724; MetaNetX MNXR103374

16. ITP:oxaloacetate carboxy-lyase (adding ITP; phosphoenolpyruvate-forming), EC 4.1.1.32
   Oxaloacetate + ITP => CO2 + Phosphoenolpyruvate + IDP  (cytosol)
   Genes: NZ_CP016211_1_4384917_4383142
   KEGG R00726; MetaNetX MNXR106653

17. dATP:pyruvate 2-O-phosphotransferase, EC 2.7.1.40
   H+ + Phosphoenolpyruvate + dADP => Pyruvate + dATP  (cytosol)
   Genes: NZ_CP016211_1_15496382_15497797
   KEGG R01138; MetaNetX MNXR97145

18. dGTP:pyruvate 2-O-phosphotransferase, EC 2.7.1.40
   H+ + Phosphoenolpyruvate + dGDP => Pyruvate + dGTP  (cytosol)
   Genes: NZ_CP016211_1_15496382_15497797
   KEGG R01858; MetaNetX MNXR95613

19. NTP:pyruvate O2-phosphotransferase, EC 2.7.1.40
   H+ + Phosphoenolpyruvate + NDP => Pyruvate + NTP  (cytosol)
   Genes: NZ_CP016211_1_15496382_15497797
   KEGG R02320; MetaNetX MNXR107441

20. alanine racemase, EC 5.1.1.10, 5.1.1.1
   L-Alanine <=> D-Alanine  (cytosol)
   Genes: NZ_CP016211_1_9609267_9608083
   KEGG R00401; MetaNetX MNXR95693

Subsystem: anaerobic energy metabolism (invertebrates, cytosol)